# Fam161b
Organism: Mus musculus (translated from human by orthology)
Evidence: text mining, prediction, high-throughput screens or automatic expansion of pathway diagrams; not curated as such by hand
Identifier: Q8CB59
Protein name: Protein FAM161B

Text-mined or predicted regulation:
Transcription factors without a cited paper, each regulates transcription of Fam161b: Cebpa, Fos, Foxa1, Gata3, Hnf4a, Prdm14, Tfap2c [PAZAR, DoRothEA confidence D]; Ctcf [ARACNe-GTEx, PAZAR, DoRothEA confidence D]